Organism: Gracilibacillus salitolerans SCU50, genome GCF_009650095.1 (Bacilli); 1 of 14 orthologous groups of one pathway present.

- ArlK, Pre-archaellin peptidase ArlK/FlaK/PibD, includes N-terminal A24 peptidase domain (COG6082): GI584_RS08720 (WP_100361053.1, 171 aa)
Not found in this genome: ArlA (COG1681), ArlJ (COG1955), ArlH (COG2874), ArlD (COG3351), ArlC (COG3352), ArlF (COG3353), ArlG (COG3354), AbfR1 (COG3355), ArnR (COG4742), ArlX (COG6090), CheF (COG2469), EarA (COG3373), TbsP (COG6084)

Pathway or system: Archaella.
